Methylglyoxal degradation in Methyloglobulus morosus KoM1

Class: Secondary metabolite metabolism. Proteins placed by automatic annotation (unreviewed entries).

Sub-pathway: (R)-lactate from methylglyoxal
Step 1 of 2: lactoylglutathione lyase (EC 4.4.1.5). Genes: gloA (MGMO_34c00200, V5E0U8)
  (R)-S-lactoylglutathione = methylglyoxal + glutathione [RHEA:19069]
Step 2 of 2: hydroxyacylglutathione hydrolase (EC 3.1.2.6). Genes: gloB (MGMO_78c00050, V5C0F5)
  an S-(2-hydroxyacyl)glutathione + H2O = a 2-hydroxy carboxylate + glutathione + H(+) [RHEA:21864]
